# csf3r
Organism: Xenopus tropicalis

Ligands in cell-cell communication lists:
csf3: listed by ConnectomeDB2025; inferred from the human pair; PMID 10364174, 11091218, 16492764